Coenzyme metabolism > tetrapyrrol biosynthesis > 5-aminolevulinic acid formation > glutamate-1-semialdehyde-2,1-aminomutase
Eucalyptus grandis, MapMan bin assignment (PLAZA 5.0)

Identifier: 7.12.1.4
Parent bin: Coenzyme metabolism > tetrapyrrol biosynthesis > 5-aminolevulinic acid formation

Genes assigned to this bin (1):
- LOC104424700 (glutamate-1-semialdehyde 2,1-aminomutase, chloroplastic)
